Organism: Xenorhabdus kozodoii. Proteins placed by automatic annotation (unreviewed entries).

Sub-pathway: L-histidine from 5-phospho-alpha-D-ribose 1-diphosphate
Step 1 of 9: ATP phosphoribosyltransferase (EC 2.4.2.17). Genes: hisG (Xkoz_00575, A0A2D0LG29)
  1-(5-phospho-beta-D-ribosyl)-ATP + diphosphate = 5-phospho-alpha-D-ribose 1-diphosphate + ATP [RHEA:18473]
Step 3 of 9: phosphoribosyl-AMP cyclohydrolase (EC 3.5.4.19); phosphoribosyl-ATP diphosphatase (EC 3.6.1.31). Genes: hisI (Xkoz_00582, A0A2D0LG19)
  1-(5-phospho-beta-D-ribosyl)-5'-AMP + H2O = 1-(5-phospho-beta-D-ribosyl)-5-[(5-phospho-beta-D-ribosylamino)methylideneamino]imidazole-4-carboxamide [RHEA:20049]
  1-(5-phospho-beta-D-ribosyl)-ATP + H2O = 1-(5-phospho-beta-D-ribosyl)-5'-AMP + diphosphate + H(+) [RHEA:22828]
Step 4 of 9: 1-(5-phosphoribosyl)-5-[(5-phosphoribosylamino)methylideneamino]imidazole-4-carboxamide isomerase (EC 5.3.1.16). Genes: hisA (Xkoz_00580, A0A2D0LG14)
  1-(5-phospho-beta-D-ribosyl)-5-[(5-phospho-beta-D-ribosylamino)methylideneamino]imidazole-4-carboxamide = 5-[(5-phospho-1-deoxy-D-ribulos-1-ylimino)methylamino]-1-(5-phospho-beta-D-ribosyl)imidazole-4-carboxamide [RHEA:15469]
Step 5 of 9: imidazole glycerol-phosphate synthase (EC 4.3.2.10). Genes: hisF (Xkoz_00581, A0A2D0LG96)
  5-[(5-phospho-1-deoxy-D-ribulos-1-ylimino)methylamino]-1-(5-phospho-beta-D-ribosyl)imidazole-4-carboxamide + L-glutamine = D-erythro-1-(imidazol-4-yl)glycerol 3-phosphate + 5-amino-1-(5-phospho-beta-D-ribosyl)imidazole-4-carboxamide + L-glutamate + H(+) [RHEA:24793]
Step 5 of 9: imidazole glycerol-phosphate synthase (EC 4.3.2.10); glutaminase (EC 3.5.1.2). Genes: hisH (Xkoz_00579, A0A2D0LGA2)
  5-[(5-phospho-1-deoxy-D-ribulos-1-ylimino)methylamino]-1-(5-phospho-beta-D-ribosyl)imidazole-4-carboxamide + L-glutamine = D-erythro-1-(imidazol-4-yl)glycerol 3-phosphate + 5-amino-1-(5-phospho-beta-D-ribosyl)imidazole-4-carboxamide + L-glutamate + H(+) [RHEA:24793]
  L-glutamine + H2O = L-glutamate + NH4(+) [RHEA:15889]
Step 6 of 9: imidazoleglycerol-phosphate dehydratase (EC 4.2.1.19); histidinol-phosphatase (EC 3.1.3.15). Genes: hisB (Xkoz_00578, A0A2D0LG81)
  D-erythro-1-(imidazol-4-yl)glycerol 3-phosphate = 3-(imidazol-4-yl)-2-oxopropyl phosphate + H2O [RHEA:11040]
  L-histidinol phosphate + H2O = L-histidinol + phosphate [RHEA:14465]
Step 7 of 9: histidinol-phosphate transaminase (EC 2.6.1.9). Genes: hisC (Xkoz_00577, A0A2D0LG76)
  L-histidinol phosphate + 2-oxoglutarate = 3-(imidazol-4-yl)-2-oxopropyl phosphate + L-glutamate [RHEA:23744]
Step 9 of 9: histidinol dehydrogenase (EC 1.1.1.23). Genes: hisD (Xkoz_00576, A0A2D0LG83)
  L-histidinol + 2 NAD(+) + H2O = L-histidine + 2 NADH + 3 H(+) [RHEA:20641]

Pathway: L-histidine biosynthesis (amino-acid biosynthesis) in Xenorhabdus kozodoii.
